Organism: Photorhabdus hindustanensis. Proteins placed by automatic annotation (unreviewed entries).

Sub-pathway: iminoaspartate from L-aspartate (oxidase route)
Step 1 of 1: L-aspartate oxidase (EC 1.4.3.16). Genes: C6H66_11605 (A0A2S8Q1K2)
  L-aspartate + O2 = iminosuccinate + H2O2 [RHEA:25876]

Sub-pathway: nicotinate D-ribonucleotide from nicotinate
Step 1 of 1: nicotinate phosphoribosyltransferase (EC 6.3.4.21). Genes: pncB (C6H66_14930, A0A2S8PZF5)
  5-phospho-alpha-D-ribose 1-diphosphate + nicotinate + ATP + H2O = nicotinate beta-D-ribonucleotide + ADP + phosphate + diphosphate [RHEA:36163]

Sub-pathway: quinolinate from iminoaspartate
Step 1 of 1: quinolinate synthase (EC 2.5.1.72). Genes: nadA (C6H66_20630, A0A2S8PW37)
  iminosuccinate + dihydroxyacetone phosphate = quinolinate + phosphate + 2 H2O + H(+) [RHEA:25888]

Sub-pathway: nicotinate D-ribonucleotide from quinolinate
Step 1 of 1: nicotinate-nucleotide diphosphorylase (carboxylating) (EC 2.4.2.19). Genes: C6H66_17860 (A0A2S8PXJ9)
  nicotinate beta-D-ribonucleotide + CO2 + diphosphate = quinolinate + 5-phospho-alpha-D-ribose 1-diphosphate + 2 H(+) [RHEA:12733]

Sub-pathway: deamido-NAD(+) from nicotinate D-ribonucleotide
Step 1 of 1: nicotinate-nucleotide adenylyltransferase (EC 2.7.7.18). Genes: nadD (C6H66_15885, A0A2S8PYR9)
  nicotinate beta-D-ribonucleotide + ATP + H(+) = deamido-NAD(+) + diphosphate [RHEA:22860]

Sub-pathway: NAD(+) from deamido-NAD(+) (L-Gln route)
Step 1 of 1: NAD(+) synthase (glutamine-hydrolyzing) (EC 6.3.5.1). Genes: nadE (C6H66_11780, A0A2S8Q1L2)
  deamido-NAD(+) + L-glutamine + ATP + H2O = L-glutamate + AMP + diphosphate + NAD(+) + H(+) [RHEA:24384]

Pathway: NAD(+) biosynthesis (cofactor biosynthesis) in Photorhabdus hindustanensis.
